EMBL GEMs Flavobacterium subsaxonicum WB 4 1 42 DSM 21790: Fatty Acid Metabolism
Organism: Flavobacterium subsaxonicum WB 4 1 42 DSM 21790
3 reactions.
The model file names no subsystems; reactions are grouped by the subsystem or pathway that their identifiers have in BiGG, VMH, KEGG or MetaCyc, so a group may be only a fragment of its pathway.

reaction | equation | compartment | EC | gene rule | PMID
FAO1: Fatty acid oxidation (tetradecanoate) | ATP + 7 Coenzyme A + 6 Flavin adenine dinucleotide oxidized + 6 H2O + 6 Nicotinamide adenine dinucleotide + Tetradecanoate (n-C14:0) -> 7 Acetyl-CoA + AMP + 6 Flavin adenine dinucleotide reduced + 6 H+ + 6 Nicotinamide adenine dinucleotide - reduced + Diphosphate | cytosol | - | - | -
FAO10 | ATP + 9 Coenzyme A + 7 Flavin adenine dinucleotide oxidized + 8 H2O + 8 Nicotinamide adenine dinucleotide + Octadecenoate (n-C18:1) -> 9 Acetyl-CoA + AMP + 7 Flavin adenine dinucleotide reduced + 8 H+ + 8 Nicotinamide adenine dinucleotide - reduced + Diphosphate | cytosol | - | - | -
FAO3: Fatty acid oxidation (octadecanoate) | ATP + 9 Coenzyme A + 8 Flavin adenine dinucleotide oxidized + 8 H2O + 8 Nicotinamide adenine dinucleotide + Octadecanoate (n-C18:0) -> 9 Acetyl-CoA + AMP + 8 Flavin adenine dinucleotide reduced + 8 H+ + 8 Nicotinamide adenine dinucleotide - reduced + Diphosphate | cytosol | - | - | -